A KEGG organism pathway
Organism: Mercenaria mercenaria (northern quahog) (Eukaryotes > Animals > other Protostomes > Mollusks)
Derived from the reference map by orthology, which does not show that the pathway is active here.

## Reactions
* Capecitabine (JAN/USP/INN) => 5'-Deoxy-5-fluorocytidine. Capecitabine + H2O <=> 5'-Deoxy-5-fluorocytidine + 1-Pentanol + CO2 (R08220, EC 3.1.1.1). Catalysed by carboxylesterase 2: 123550608.
* 5'-Deoxy-5-fluorocytidine => Doxifluridine (JP19/INN). 5'-Deoxy-5-fluorocytidine + H2O <=> 5'-Deoxy-5-fluorouridine + Ammonia (R08221, EC 3.5.4.5). Catalysed by cytidine deaminase: 123527276, 123527503.
* Doxifluridine (JP19/INN) => Fluorouracil (JP19/USP/INN). 5'-Deoxy-5-fluorouridine + Orthophosphate <=> 5-FU + 5-Deoxyribose-1-phosphate (R08222, EC 2.4.2.4). Catalysed by thymidine phosphorylase: 123552360.
* Fluorouracil (JP19/USP/INN) => 5,6-Dihydro-5-fluorouracil. 5-FU + NADPH + H+ <=> 5,6-Dihydro-5-fluorouracil + NADP+ (R08226, EC 1.3.1.2). Catalysed by dihydropyrimidine dehydrogenase (NADP+): 123524345.
* 5,6-Dihydro-5-fluorouracil => alpha-Fluoro-beta-ureidopropionic acid. 5,6-Dihydro-5-fluorouracil + H2O <=> alpha-Fluoro-beta-ureidopropionic acid (R08227, EC 3.5.2.2). Catalysed by dihydropyrimidinase: 123536740.
* alpha-Fluoro-beta-ureidopropionic acid => alpha-Fluoro-beta-alanine. alpha-Fluoro-beta-ureidopropionic acid + H2O <=> alpha-Fluoro-beta-alanine + CO2 + Ammonia (R08228, EC 3.5.1.6). Catalysed by beta-ureidopropionase: 123533838.
* Fluorouracil (JP19/USP/INN) <=> 5-Fluorouridine. 5-FU + alpha-D-Ribose 1-phosphate <=> 5-Fluorouridine + Orthophosphate (R08229, EC 2.4.2.3). Catalysed by uridine phosphorylase: 123559640, 123559781.
* 5-Fluorouridine => 5-Fluorouridine monophosphate. 5-Fluorouridine + ATP <=> 5-Fluorouridine monophosphate + ADP (R08232, EC 2.7.1.48). Catalysed by uridine kinase: 123524958, 123549854.
* 5-Fluorouridine monophosphate => 5-Fluorouridine diphosphate. ATP + 5-Fluorouridine monophosphate <=> ADP + 5-Fluorouridine diphosphate (R11891, EC 2.7.4.14). Catalysed by UMP-CMP kinase: 123525398.
* 5-Fluorouridine diphosphate => 5-Fluorodeoxyuridine diphosphate. 5-Fluorodeoxyuridine diphosphate + Thioredoxin disulfide + H2O <=> 5-Fluorouridine diphosphate + Thioredoxin (R11893, EC 1.17.4.1). Catalysed by ribonucleoside-diphosphate reductase subunit M1: 123557554; ribonucleoside-diphosphate reductase subunit M2: 123525277.
* 5-Fluorodeoxyuridine diphosphate => 5-Fluorodeoxyuridine triphosphate. ATP + 5-Fluorodeoxyuridine diphosphate <=> ADP + 5-Fluorodeoxyuridine triphosphate (R11895, EC 2.7.4.6). Catalysed by nucleoside-diphosphate kinase: 128553850, 123555151, 123557978, 123526245.
* 5-Fluorodeoxyuridine triphosphate => 5-Fluorodeoxyuridine monophosphate. 5-Fluorodeoxyuridine triphosphate + H2O <=> 5-Fluorodeoxyuridine monophosphate + Diphosphate (R11896, EC 3.6.1.23). Catalysed by dUTP diphosphatase: 123542210.
* 5-Fluorodeoxyuridine monophosphate => 5-Fluorodeoxyuridine diphosphate. ATP + 5-Fluorodeoxyuridine monophosphate <=> ADP + 5-Fluorodeoxyuridine diphosphate (R11892, EC 2.7.4.14). Catalysed by UMP-CMP kinase: 123525398.
* 5-Fluorouridine diphosphate => 5-Fluorouridine triphosphate. ATP + 5-Fluorouridine diphosphate <=> ADP + 5-Fluorouridine triphosphate (R11894, EC 2.7.4.6). Catalysed by nucleoside-diphosphate kinase: 128553850, 123555151, 123557978, 123526245.
* Fluorouracil (JP19/USP/INN) <=> Floxuridine (USP/INN). 5-FU + 2-Deoxy-D-ribose 1-phosphate <=> 5-Fluorodeoxyuridine + Orthophosphate (R08230, EC 2.4.2.4). Catalysed by thymidine phosphorylase: 123552360.
* Floxuridine (USP/INN) => 5-Fluorodeoxyuridine monophosphate. 5-Fluorodeoxyuridine + ATP <=> 5-Fluorodeoxyuridine monophosphate + ADP (R08233, EC 2.7.1.21). Catalysed by thymidine kinase: 123526166, 123548985, 123527944, 123563017, 123564764.
* Fluorouracil (JP19/USP/INN) => 5-Fluorouridine monophosphate. 5-FU + 5-Phospho-alpha-D-ribose 1-diphosphate <=> 5-Fluorouridine monophosphate + Diphosphate (R08231, EC 2.4.2.10). Catalysed by uridine monophosphate synthetase: 123536315.
* Mercaptopurine (INN) => 6-Thiourate. 6-Mercaptopurine + 2 H2O + 2 Oxygen <=> 6-Thiourate + 2 Hydrogen peroxide (R08235, EC 1.17.3.2). Catalysed by xanthine dehydrogenase/oxidase: 123544928, 123523256, 123523267, 123535767, 123535779, 123558173, 123536060, 123536061, 123561824, 128556121.
* Mercaptopurine (INN) => 6-Methylmercaptopurine. 6-Mercaptopurine + S-Adenosyl-L-methionine <=> 6-Methylmercaptopurine + S-Adenosyl-L-homocysteine (R08236, EC 2.1.1.67). Catalysed by thiopurine S-methyltransferase: 123524685, 123524686, 123525422.
* 6-Methylmercaptopurine => 6-Methylthiopurine 5'-monophosphate ribonucleotide. 6-Methylmercaptopurine + 5-Phospho-alpha-D-ribose 1-diphosphate <=> 6-Methylthiopurine 5'-monophosphate ribonucleotide + Diphosphate (R08238, EC 2.4.2.8). Catalysed by hypoxanthine phosphoribosyltransferase: 123531366.
* Mercaptopurine (INN) => 6-Thioinosine-5'-monophosphate. 6-Mercaptopurine + 5-Phospho-alpha-D-ribose 1-diphosphate <=> 6-Thioinosine-5'-monophosphate + Diphosphate (R08237, EC 2.4.2.8). Catalysed by hypoxanthine phosphoribosyltransferase: 123531366.
* 6-Thioinosine-5'-monophosphate => 6-Methylthiopurine 5'-monophosphate ribonucleotide. 6-Thioinosine-5'-monophosphate + S-Adenosyl-L-methionine <=> 6-Methylthiopurine 5'-monophosphate ribonucleotide + S-Adenosyl-L-homocysteine (R08239, EC 2.1.1.67). Catalysed by thiopurine S-methyltransferase: 123524685, 123524686, 123525422.
* 6-Thioinosine-5'-monophosphate => 6-Thioxanthine 5'-monophosphate. 6-Thioinosine-5'-monophosphate + NAD+ + H2O <=> 6-Thioxanthine 5'-monophosphate + NADH + H+ (R08240, EC 1.1.1.205). Catalysed by IMP dehydrogenase: 123528705.
* 6-Thioxanthine 5'-monophosphate => 6-Thioguanosine monophosphate. 6-Thioxanthine 5'-monophosphate + ATP + L-Glutamine + H2O <=> 6-Thioguanosine monophosphate + AMP + Diphosphate + L-Glutamate (R08244, EC 6.3.5.2). Catalysed by GMP synthase (glutamine-hydrolysing): 123526466.
* 6-Thioguanosine monophosphate => 6-Methylthioguanosine monophosphate. 6-Thioguanosine monophosphate + S-Adenosyl-L-methionine <=> 6-Methylthioguanosine monophosphate + S-Adenosyl-L-homocysteine (R08246, EC 2.1.1.67). Catalysed by thiopurine S-methyltransferase: 123524685, 123524686, 123525422.
* 6-Mercaptopurine ribonucleoside triphosphate => 6-Thioinosine-5'-monophosphate. 6-Mercaptopurine ribonucleoside triphosphate + H2O <=> 6-Thioinosine-5'-monophosphate + Diphosphate (R08243, EC 3.6.1.66). Catalysed by XTP/dITP diphosphohydrolase: 123524589.
* Tioguanine (INN) => 6-Thioguanosine monophosphate. Thioguanine + 5-Phospho-alpha-D-ribose 1-diphosphate <=> 6-Thioguanosine monophosphate + Diphosphate (R08245, EC 2.4.2.8). Catalysed by hypoxanthine phosphoribosyltransferase: 123531366.
* Acetylhydrazine => Hepatotoxins. Acetylhydrazine + NADPH + H+ + Oxygen <=> Hepatotoxins + NADP+ + H2O (R11904, EC 1.14.14.-). Catalysed by cytochrome P450 family 2 subfamily E1: 123542169.
* Hepatotoxins => R-S-Glutathione. Hepatotoxins + Glutathione <=> R-S-Glutathione (R11905, EC 2.5.1.18). Catalysed by glutathione S-transferase: 123533687, 123533773, 123534191, 123534451, 123534469, 123534703, 123556705, 123534896, 123535246, 123535469, 123548297, 123548298, 123558839, 123537178, 123548652, 123559587, 123549215, 123527591, 123549780, 123549781, 123550000, 123528494, 123528786, 123528787, 123528901, 123529003, 123529042, 123529089, 123529302, 123551380, 123529399, 123529566, 123529904, 123530109, 123542572, 123564812, 123543394, 123532605; glutathione S-transferase P: 123556194.
* Irinotecan (INN) => SN-38. Irinotecan + H2O <=> SN-38 + 1,4'-Bipiperidine-1'-carboxylic acid (R08255, EC 3.1.1.1). Catalysed by carboxylesterase 2: 123550608.
* SN38 glucuronide => SN-38. SN38 glucuronide + H2O <=> SN-38 + D-Glucuronate (R08260, EC 3.2.1.31). Catalysed by beta-glucuronidase: 123533402, 123533553.
* NPC => SN-38. NPC + H2O <=> SN-38 + 4-Amino-1-piperidinecarboxylic acid (R08258, EC 3.1.1.1). Catalysed by carboxylesterase 2: 123550608.
* Isoniazid (JP19/USP/INN) => Isonicotinoyl radical. Isoniazid + Hydrogen peroxide <=> Isonicotinoyl radical + Diimine + 2 H2O (R11906, EC 1.11.2.2). Catalysed by myeloperoxidase: 123546341, 123537740, 123538598, 123539213, 123541376.

## Compounds on the reference map, across all species
NAD+; NADP+; R-S-Glutathione; 6-Mercaptopurine; 5-Fluorodeoxyuridine monophosphate; 6-Thioinosine-5'-monophosphate; Hydrazine; Fluoroacetate; Azathioprine; Isoniazid; Isonicotinic acid; Acetylhydrazine; N-Acetylisoniazid; Thioguanine; 5-FU; SN-38; SN38 glucuronide; 5-Fluorodeoxyuridine; Capecitabine; Tegafur; 5'-Deoxy-5-fluorouridine; Carmofur; APC; NPC; 6-Thiourate; 6-Methylmercaptopurine; 6-Methylthiopurine 5'-monophosphate ribonucleotide; 6-Mercaptopurine ribonucleoside 5'-diphosphate; 6-Mercaptopurine ribonucleoside triphosphate; 6-Thioxanthine 5'-monophosphate; 6-Thioguanosine monophosphate; 6-Methylthioguanosine monophosphate; 1-Methyl-4-nitroimidazole; N,N'-Diacetylhydrazine; Isonicotinylglycine; Isoniazid pyruvate; Isoniazid alpha-ketoglutaric acid; 5,6-Dihydro-5-fluorouracil; alpha-Fluoro-beta-ureidopropionic acid; alpha-Fluoro-beta-alanine; 5-Fluorouridine; 5-Fluorouridine monophosphate; 5'-Deoxy-5-fluorocytidine; Irinotecan; 5-Fluorouridine diphosphate; 5-Fluorouridine triphosphate; 5-Fluorodeoxyuridine diphosphate; 5-Fluorodeoxyuridine triphosphate; Isonicotinoyl radical; Hepatotoxins; Isonicotinoyl-NAD adduct; Isonicotinoyl-NADP adduct

This pathway is Drug metabolism - other enzymes - Mercenaria mercenaria (northern quahog).
KEGG pathway mmer00983
Class: Metabolism > Xenobiotics biodegradation and metabolism
